A KEGG organism pathway
Organism: Zootoca vivipara (common lizard) (Eukaryotes > Animals > Reptiles > Squamata)
Derived from the reference map by orthology, which does not show that the pathway is active here.

[Genes]
118079015: small subunit 18S ribosomal RNA [K01979]
118079014: large subunit 5.8S ribosomal RNA [K01986]
MRPL1 (118083424): large subunit ribosomal protein L1 [K02863]
MRPL10 (118095062): large subunit ribosomal protein L10 [K02864]
RPL10A (118089077): large subunit ribosomal protein L10Ae [K02865]
RPL10 (118097486): large subunit ribosomal protein L10e [K02866]
MRPL11 (118076492): large subunit ribosomal protein L11 [K02867]
RPL11 (118087584): large subunit ribosomal protein L11e [K02868]
118092941: large subunit ribosomal protein L11e [K02868]
RPL12 (118077786): large subunit ribosomal protein L12e [K02870]
RPL12 (118084173): large subunit ribosomal protein L12e [K02870]
MRPL13 (118090055): large subunit ribosomal protein L13 [K02871]
RPL13 (118087563): large subunit ribosomal protein L13e [K02873]
MRPL14 (118082699): large subunit ribosomal protein L14 [K02874]
RPL14 (118092215): large subunit ribosomal protein L14e [K02875]
MRPL15 (118090383): large subunit ribosomal protein L15 [K02876]
RPL15 (118091743): large subunit ribosomal protein L15e [K02877]
MRPL16 (118089544): large subunit ribosomal protein L16 [K02878]
MRPL17 (118077195): large subunit ribosomal protein L17 [K02879]
RPL17 (118077259): large subunit ribosomal protein L17e [K02880]
MRPL18 (118082822): large subunit ribosomal protein L18 [K02881]
RPL18A (118090809): large subunit ribosomal protein L18Ae [K02882]
RPL18 (118095169): large subunit ribosomal protein L18e [K02883]
MRPL19 (118082610): large subunit ribosomal protein L19 [K02884]
RPL19 (118095394): large subunit ribosomal protein L19e [K02885]
MRPL2 (118083098): large subunit ribosomal protein L2 [K02886]
MRPL20 (118087106): large subunit ribosomal protein L20 [K02887]
MRPL21 (118088739): large subunit ribosomal protein L21 [K02888]
118076523: large subunit ribosomal protein L21e [K02889]
RPL21 (118085021): large subunit ribosomal protein L21e [K02889]
MRPL22 (118080459): large subunit ribosomal protein L22 [K02890]
RPL22 (118087606): large subunit ribosomal protein L22e [K02891]
RPL22L1 (118093776): large subunit ribosomal protein L22e [K02891]
MRPL23 (118087967): large subunit ribosomal protein L23 [K02892]
118084410: large subunit ribosomal protein L23Ae [K02893]
RPL23A (118097237): large subunit ribosomal protein L23Ae [K02893]
RPL23 (118095362): large subunit ribosomal protein L23e [K02894]
MRPL24 (118076044): large subunit ribosomal protein L24 [K02895]
RPL24 (118084827): large subunit ribosomal protein L24e [K02896]
RSL24D1 (118092810): large subunit ribosomal protein L24e [K02896]
RPL26L1 (118080298): large subunit ribosomal protein L26e [K02898]
MRPL27 (118076340): large subunit ribosomal protein L27 [K02899]
RPL27A (118087229): large subunit ribosomal protein L27Ae [K02900]
118089096: large subunit ribosomal protein L27Ae [K02900]
118091277: 60S ribosomal protein L27-like [K02901]
RPL27 (118095852): 60S ribosomal protein L27 [K02901]
MRPL28 (118092495): large subunit ribosomal protein L28 [K02902]
RPL28 (118095397): large subunit ribosomal protein L28e [K02903]
MRPL3 (118092032): large subunit ribosomal protein L3 [K02906]
MRPL30 (118085177): large subunit ribosomal protein L30 [K02907]
118079670: large subunit ribosomal protein L30e [K02908]
RPL30 (118090494): large subunit ribosomal protein L30e [K02908]
RPL31 (118085699): large subunit ribosomal protein L31e [K02910]
MRPL32 (118091924): large subunit ribosomal protein L32 [K02911]
RPL32 (118080784): large subunit ribosomal protein L32e [K02912]
MRPL33 (118083260): large subunit ribosomal protein L33 [K02913]
MRPL34 (118088000): large subunit ribosomal protein L34 [K02914]
118083635: large subunit ribosomal protein L34e [K02915]
RPL34 (118084451): large subunit ribosomal protein L34e [K02915]
MRPL35 (118095877): large subunit ribosomal protein L35 [K02916]
118081463: 60S ribosomal protein L35-like [K02918]
RPL36 (118085930): large subunit ribosomal protein L36e [K02920]
118092222: large subunit ribosomal protein L36e [K02920]
RPL37 (118077252): large subunit ribosomal protein L37e [K02922]
RPL38 (118079671): large subunit ribosomal protein L38e [K02923]
RPL39 (118084452): 60S ribosomal protein L39 [K02924]
RPL3 (118091263): large subunit ribosomal protein L3e [K02925]
RPL3L (118092895): large subunit ribosomal protein L3e [K02925]
MRPL4 (118077843): large subunit ribosomal protein L4 [K02926]
UBA52 (118087768): ubiquitin-60S ribosomal protein L40 [K02927]
RPL4 (118093085): large subunit ribosomal protein L4e [K02930]
RPL5 (118089279): large subunit ribosomal protein L5e [K02932]
118078336: large subunit ribosomal protein L6e [K02934]
RPL6 (118087611): large subunit ribosomal protein L6e [K02934]
MRPL12 (118079739): large subunit ribosomal protein L7/L12 [K02935]
RPL7 (118089718): large subunit ribosomal protein L7e [K02937]
RPL8 (118085716): large subunit ribosomal protein L8e [K02938]
MRPL9 (118076541): large subunit ribosomal protein L9 [K02939]
RPL9 (118083461): large subunit ribosomal protein L9e [K02940]
RPLP0 (118076055): large subunit ribosomal protein LP0 [K02941]
RPLP1 (118090041): large subunit ribosomal protein LP1 [K02942]
RPLP2 (118088405): large subunit ribosomal protein LP2 [K02943]
MRPS10 (118083138): small subunit ribosomal protein S10 [K02946]
RPS10 (118088678): small subunit ribosomal protein S10e [K02947]
118094511: small subunit ribosomal protein S10e [K02947]
MRPS11 (118093073): small subunit ribosomal protein S11 [K02948]
RPS11 (118085600): small subunit ribosomal protein S11e [K02949]
MRPS12 (118092324): small subunit ribosomal protein S12 [K02950]
RPS12 (118082091): small subunit ribosomal protein S12e [K02951]
RPS13 (118087487): small subunit ribosomal protein S13e [K02953]
MRPS14 (118089183): small subunit ribosomal protein S14 [K02954]
RPS14 (118080426): small subunit ribosomal protein S14e [K02955]
MRPS15 (118087897): small subunit ribosomal protein S15 [K02956]
RPS15A (118093099): small subunit ribosomal protein S15Ae [K02957]
118077225: LOW QUALITY PROTEIN: 40S ribosomal protein S15-like [K02958]
MRPS16 (118087304): small subunit ribosomal protein S16 [K02959]
RPS16 (118091436): small subunit ribosomal protein S16e [K02960]
MRPS17 (118097424): small subunit ribosomal protein S17 [K02961]
118087794: small subunit ribosomal protein S17e [K02962]
RPS17 (118093187): small subunit ribosomal protein S17e [K02962]
MRPS18A (118081776): small subunit ribosomal protein S18 [K02963]
MRPS18C (118083443): small subunit ribosomal protein S18 [K02963]
RPS18 (118081395): small subunit ribosomal protein S18e [K02964]
118082863: small subunit ribosomal protein S19e [K02966]
RPS19 (118086355): small subunit ribosomal protein S19e [K02966]
MRPS2 (118084434): small subunit ribosomal protein S2 [K02967]
RPS20 (118090449): small subunit ribosomal protein S20e [K02969]
MRPS21 (118076549): small subunit ribosomal protein S21 [K02970]
118077664: small subunit ribosomal protein S21e [K02971]
RPS21 (118089350): small subunit ribosomal protein S21e [K02971]
RPS24 (118096455): small subunit ribosomal protein S24e [K02974]
RPS26 (118079614): small subunit ribosomal protein S26e [K02976]
118077713: ubiquitin-like [K02977]
RPS27A (118083011): ubiquitin-40S ribosomal protein S27a [K02977]
RPS27 (118075894): small subunit ribosomal protein S27e [K02978]
RPS27L (118093316): small subunit ribosomal protein S27e [K02978]
RPS28 (118087131): small subunit ribosomal protein S28e [K02979]
118092460: small subunit ribosomal protein S28e [K02979]
RPS2 (118092689): small subunit ribosomal protein S2e [K02981]
FAU (118075900): ubiquitin-like protein fubi and ribosomal protein S30 [K02983]
RPS3A (118084463): small subunit ribosomal protein S3Ae [K02984]
RPS3 (118085430): small subunit ribosomal protein S3e [K02985]
MRPS5 (118083056): small subunit ribosomal protein S5 [K02988]
RPS5 (118080911): small subunit ribosomal protein S5e [K02989]
MRPS6 (118084851): small subunit ribosomal protein S6 [K02990]
RPS6 (118075214): small subunit ribosomal protein S6e [K02991]
MRPS7 (118079825): small subunit ribosomal protein S7 [K02992]
RPS7 (118082418): small subunit ribosomal protein S7e [K02993]
RPS8 (118088157): small subunit ribosomal protein S8e [K02995]
MRPS9 (118085148): small subunit ribosomal protein S9 [K02996]
RPS9 (118095284): small subunit ribosomal protein S9e [K02997]
RPSA (118092166): small subunit ribosomal protein SAe [K02998]
RACK1 (118080941): receptor of activated protein C kinase 1 [K14753]
MRPL58 (118079811): peptidyl-tRNA hydrolase ICT1, mitochondrial [K15033; EC 3.1.1.29]
MRPS18B (118081084): small subunit ribosomal protein S18b, mitochondrial [K16174]
AURKAIP1 (118087431): aurora kinase A-interacting protein (small subunit ribosomal protein S38) [K16830]
MRPS22 (118093594): small subunit ribosomal protein S22 [K17401]
MRPS23 (118097360): small subunit ribosomal protein S23 [K17402]
MRPS24 (118087005): small subunit ribosomal protein S24 [K17403]
MRPS25 (118080775): small subunit ribosomal protein S25 [K17404]
118092386: small subunit ribosomal protein S25 [K17404]
MRPS26 (118079080): small subunit ribosomal protein S26 [K17405]
MRPS27 (118076771): small subunit ribosomal protein S27 [K17406]
MRPS28 (118089810): small subunit ribosomal protein S28 [K17407]
DAP3 (118076272): 28S ribosomal protein S29, mitochondrial isoform X1 [K17408]
MRPS30 (118077329): small subunit ribosomal protein S30 [K17409]
MRPS31 (118082547): small subunit ribosomal protein S31 [K17410]
MRPS33 (118091067): small subunit ribosomal protein S33 [K17411]
MRPS34 (118092553): small subunit ribosomal protein S34 [K17412]
MRPS35 (118096380): small subunit ribosomal protein S35 [K17413]
KGD4 (118076952): small subunit ribosomal protein S36 [K17414]
MRPL37 (118088575): large subunit ribosomal protein L37 [K17418]
MRPL38 (118079849): large subunit ribosomal protein L38 [K17419]
MRPL39 (118085556): large subunit ribosomal protein L39 [K17420]
MRPL41 (118078066): large subunit ribosomal protein L41 [K17422]
MRPL42 (118090660): large subunit ribosomal protein L42 [K17423]
MRPL43 (118093852): large subunit ribosomal protein L43 [K17424]
MRPL44 (118093573): large subunit ribosomal protein L44 [K17425; EC 3.1.26.-]
MRPL46 (118093298): large subunit ribosomal protein L46 [K17427]
MRPL47 (118093792): large subunit ribosomal protein L47 [K17428]
MRPL48 (118084980): large subunit ribosomal protein L48 [K17429]
MRPL49 (118075899): large subunit ribosomal protein L49 [K17430]
MRPL50 (118097773): large subunit ribosomal protein L50 [K17431]
MRPL51 (118097804): large subunit ribosomal protein L51 [K17432]
MRPL52 (118094758): large subunit ribosomal protein L52 [K17433]
MRPL54 (118087281): large subunit ribosomal protein L54 [K17435]
MRPL55 (118092165): large subunit ribosomal protein L55 [K17436]
PTCD3 (118095010): LOW QUALITY PROTEIN: pentatricopeptide repeat domain-containing protein 3, mitochondrial [K17659]
YC27_gr02 (24146088): mitochondrial 12S ribosomal RNA [K26191]
YC27_gr01 (24146090): mitochondrial 16S ribosomal RNA [K26192]

Name of this pathway: Ribosome - Zootoca vivipara (common lizard)
KEGG pathway zvi03010
Class: Genetic Information Processing > Translation
